Pathway: Fatty acid biosynthesis - Flavobacterium agricola
KEGG pathway fag00061
Organism: Flavobacterium agricola (Prokaryotes > Bacteria > Bacteroidota > Flavobacterium)
Genes are placed on KEGG's reference pathway by orthology. The organism may not use every step.
Only part of this genome's gene assignments is listed here.
Class: Metabolism > Lipid metabolism

## Fatty acid biosynthesis, elongation (module M00083, complete in this genome)
1. Acetyl-[acyl-carrier protein] + Malonyl-[acyl-carrier protein] => Acetoacetyl-[acp]. Acetyl-[acyl-carrier protein] + Malonyl-[acyl-carrier protein] <=> Acetoacetyl-[acp] + CO2 + Acyl-carrier protein (R04355, EC 2.3.1.41). Catalysed by 3-oxoacyl-[acyl-carrier-protein] synthase I: K5I29_10925, K5I29_11005.
2. Acetoacetyl-[acp] <=> (3R)-3-Hydroxybutanoyl-[acyl-carrier protein]. (3R)-3-Hydroxybutanoyl-[acyl-carrier protein] + NADP+ <=> Acetoacetyl-[acp] + NADPH + H+ (R04533, EC 1.1.1.100). Catalysed by 3-oxoacyl-[acyl-carrier protein] reductase: fabG (K5I29_03695), fabG (K5I29_11010).
3. (3R)-3-Hydroxybutanoyl-[acyl-carrier protein] <=> But-2-enoyl-[acyl-carrier protein]. (3R)-3-Hydroxybutanoyl-[acyl-carrier protein] <=> But-2-enoyl-[acyl-carrier protein] + H2O (R04428, EC 4.2.1.59). Catalysed by 3-hydroxyacyl-[acyl-carrier-protein] dehydratase: K5I29_10875; UDP-3-O-[3-hydroxymyristoyl] N-acetylglucosamine deacetylase / 3-hydroxyacyl-[acyl-carrier-protein] dehydratase: K5I29_03650.
4. But-2-enoyl-[acyl-carrier protein] <=> Butyryl-[acp]. Butyryl-[acp] + NAD+ <=> But-2-enoyl-[acyl-carrier protein] + NADH + H+ (R04429, EC 1.3.1.9). Catalysed by enoyl-[acyl-carrier protein] reductase / trans-2-enoyl-CoA reductase (NAD+): K5I29_04850; enoyl-[acyl-carrier protein] reductase II: K5I29_06455.
5. Butyryl-[acp] + Malonyl-[acyl-carrier protein] => 3-Oxohexanoyl-[acp]. Butyryl-[acp] + Malonyl-[acyl-carrier protein] <=> 3-Oxohexanoyl-[acp] + CO2 + Acyl-carrier protein (R04952, EC 2.3.1.41). Catalysed by 3-oxoacyl-[acyl-carrier-protein] synthase I: K5I29_10925, K5I29_11005.
6. 3-Oxohexanoyl-[acp] <=> (3R)-3-Hydroxyhexanoyl-[acyl-carrier protein]. (3R)-3-Hydroxyhexanoyl-[acyl-carrier protein] + NADP+ <=> 3-Oxohexanoyl-[acp] + NADPH + H+ (R04953, EC 1.1.1.100). Catalysed by 3-oxoacyl-[acyl-carrier protein] reductase: fabG.
7. (3R)-3-Hydroxyhexanoyl-[acyl-carrier protein] <=> trans-Hex-2-enoyl-[acp]. (3R)-3-Hydroxyhexanoyl-[acyl-carrier protein] <=> trans-Hex-2-enoyl-[acp] + H2O (R04954, EC 4.2.1.59). Catalysed by 3-hydroxyacyl-[acyl-carrier-protein] dehydratase: K5I29_10875; UDP-3-O-[3-hydroxymyristoyl] N-acetylglucosamine deacetylase / 3-hydroxyacyl-[acyl-carrier-protein] dehydratase: K5I29_03650.
8. trans-Hex-2-enoyl-[acp] <=> Hexanoyl-[acp]. Hexanoyl-[acp] + NAD+ <=> trans-Hex-2-enoyl-[acp] + NADH + H+ (R04955, EC 1.3.1.9). Catalysed by enoyl-[acyl-carrier protein] reductase / trans-2-enoyl-CoA reductase (NAD+): K5I29_04850; enoyl-[acyl-carrier protein] reductase II: K5I29_06455.
9. Hexanoyl-[acp] + Malonyl-[acyl-carrier protein] => 3-Oxooctanoyl-[acp]. Hexanoyl-[acp] + Malonyl-[acyl-carrier protein] <=> 3-Oxooctanoyl-[acp] + CO2 + Acyl-carrier protein (R04957, EC 2.3.1.41). Catalysed by 3-oxoacyl-[acyl-carrier-protein] synthase I: K5I29_10925, K5I29_11005.
10. 3-Oxooctanoyl-[acp] <=> (3R)-3-Hydroxyoctanoyl-[acyl-carrier protein]. (3R)-3-Hydroxyoctanoyl-[acyl-carrier protein] + NADP+ <=> 3-Oxooctanoyl-[acp] + NADPH + H+ (R04536, EC 1.1.1.100). Catalysed by 3-oxoacyl-[acyl-carrier protein] reductase: fabG.
11. (3R)-3-Hydroxyoctanoyl-[acyl-carrier protein] <=> trans-Oct-2-enoyl-[acp]. (3R)-3-Hydroxyoctanoyl-[acyl-carrier protein] <=> trans-Oct-2-enoyl-[acp] + H2O (R04537, EC 4.2.1.59). Catalysed by 3-hydroxyacyl-[acyl-carrier-protein] dehydratase: K5I29_10875; UDP-3-O-[3-hydroxymyristoyl] N-acetylglucosamine deacetylase / 3-hydroxyacyl-[acyl-carrier-protein] dehydratase: K5I29_03650.
12. trans-Oct-2-enoyl-[acp] <=> Octanoyl-[acp]. Octanoyl-[acp] + NAD+ <=> trans-Oct-2-enoyl-[acp] + NADH + H+ (R04958, EC 1.3.1.9). Catalysed by enoyl-[acyl-carrier protein] reductase / trans-2-enoyl-CoA reductase (NAD+): K5I29_04850; enoyl-[acyl-carrier protein] reductase II: K5I29_06455.
13. Octanoyl-[acp] + Malonyl-[acyl-carrier protein] => 3-Oxodecanoyl-[acp]. Octanoyl-[acp] + Malonyl-[acyl-carrier protein] <=> 3-Oxodecanoyl-[acp] + CO2 + Acyl-carrier protein (R04960, EC 2.3.1.41). Catalysed by 3-oxoacyl-[acyl-carrier-protein] synthase I: K5I29_10925, K5I29_11005.
14. 3-Oxodecanoyl-[acp] <=> (3R)-3-Hydroxydecanoyl-[acyl-carrier protein]. (3R)-3-Hydroxydecanoyl-[acyl-carrier protein] + NADP+ <=> 3-Oxodecanoyl-[acp] + NADPH (R04534, EC 1.1.1.100). Catalysed by 3-oxoacyl-[acyl-carrier protein] reductase: fabG.
15. (3R)-3-Hydroxydecanoyl-[acyl-carrier protein] <=> trans-Dec-2-enoyl-[acp]. (3R)-3-Hydroxydecanoyl-[acyl-carrier protein] <=> trans-Dec-2-enoyl-[acp] + H2O (R04535, EC 4.2.1.59). Catalysed by 3-hydroxyacyl-[acyl-carrier-protein] dehydratase: K5I29_10875; UDP-3-O-[3-hydroxymyristoyl] N-acetylglucosamine deacetylase / 3-hydroxyacyl-[acyl-carrier-protein] dehydratase: K5I29_03650.
16. trans-Dec-2-enoyl-[acp] <=> Decanoyl-[acp]. Decanoyl-[acp] + NAD+ <=> trans-Dec-2-enoyl-[acp] + NADH + H+ (R04961, EC 1.3.1.9). Catalysed by enoyl-[acyl-carrier protein] reductase / trans-2-enoyl-CoA reductase (NAD+): K5I29_04850; enoyl-[acyl-carrier protein] reductase II: K5I29_06455.
17. Decanoyl-[acp] + Malonyl-[acyl-carrier protein] => 3-Oxododecanoyl-[acp]. Decanoyl-[acp] + Malonyl-[acyl-carrier protein] <=> 3-Oxododecanoyl-[acp] + CO2 + Acyl-carrier protein (R04963, EC 2.3.1.41). Catalysed by 3-oxoacyl-[acyl-carrier-protein] synthase I: K5I29_10925, K5I29_11005.
18. 3-Oxododecanoyl-[acp] <=> (3R)-3-Hydroxydodecanoyl-[acyl-carrier protein]. (3R)-3-Hydroxydodecanoyl-[acyl-carrier protein] + NADP+ <=> 3-Oxododecanoyl-[acp] + NADPH + H+ (R04964, EC 1.1.1.100). Catalysed by 3-oxoacyl-[acyl-carrier protein] reductase: fabG.
19. (3R)-3-Hydroxydodecanoyl-[acyl-carrier protein] <=> trans-Dodec-2-enoyl-[acp]. (3R)-3-Hydroxydodecanoyl-[acyl-carrier protein] <=> trans-Dodec-2-enoyl-[acp] + H2O (R04965, EC 4.2.1.59). Catalysed by 3-hydroxyacyl-[acyl-carrier-protein] dehydratase: K5I29_10875; UDP-3-O-[3-hydroxymyristoyl] N-acetylglucosamine deacetylase / 3-hydroxyacyl-[acyl-carrier-protein] dehydratase: K5I29_03650.
20. trans-Dodec-2-enoyl-[acp] <=> Dodecanoyl-[acyl-carrier protein]. Dodecanoyl-[acyl-carrier protein] + NAD+ <=> trans-Dodec-2-enoyl-[acp] + NADH + H+ (R04724, EC 1.3.1.9). Catalysed by enoyl-[acyl-carrier protein] reductase / trans-2-enoyl-CoA reductase (NAD+): K5I29_04850; enoyl-[acyl-carrier protein] reductase II: K5I29_06455.
21. Dodecanoyl-[acyl-carrier protein] + Malonyl-[acyl-carrier protein] => 3-Oxotetradecanoyl-[acp]. Dodecanoyl-[acyl-carrier protein] + Malonyl-[acyl-carrier protein] <=> 3-Oxotetradecanoyl-[acp] + CO2 + Acyl-carrier protein (R04726, EC 2.3.1.41). Catalysed by 3-oxoacyl-[acyl-carrier-protein] synthase I: K5I29_10925, K5I29_11005.
22. 3-Oxotetradecanoyl-[acp] <=> (3R)-3-Hydroxytetradecanoyl-[acyl-carrier protein]. (3R)-3-Hydroxytetradecanoyl-[acyl-carrier protein] + NADP+ <=> 3-Oxotetradecanoyl-[acp] + NADPH + H+ (R04566, EC 1.1.1.100). Catalysed by 3-oxoacyl-[acyl-carrier protein] reductase: fabG.
23. (3R)-3-Hydroxytetradecanoyl-[acyl-carrier protein] <=> trans-Tetradec-2-enoyl-[acp]. (3R)-3-Hydroxytetradecanoyl-[acyl-carrier protein] <=> trans-Tetradec-2-enoyl-[acp] + H2O (R04568, EC 4.2.1.59). Catalysed by 3-hydroxyacyl-[acyl-carrier-protein] dehydratase: K5I29_10875; UDP-3-O-[3-hydroxymyristoyl] N-acetylglucosamine deacetylase / 3-hydroxyacyl-[acyl-carrier-protein] dehydratase: K5I29_03650.
24. trans-Tetradec-2-enoyl-[acp] <=> Tetradecanoyl-[acp]. Tetradecanoyl-[acp] + NAD+ <=> trans-Tetradec-2-enoyl-[acp] + NADH + H+ (R04966, EC 1.3.1.9). Catalysed by enoyl-[acyl-carrier protein] reductase / trans-2-enoyl-CoA reductase (NAD+): K5I29_04850; enoyl-[acyl-carrier protein] reductase II: K5I29_06455.
25. Tetradecanoyl-[acp] + Malonyl-[acyl-carrier protein] => 3-Oxohexadecanoyl-[acp]. Tetradecanoyl-[acp] + Malonyl-[acyl-carrier protein] <=> 3-Oxohexadecanoyl-[acp] + CO2 + Acyl-carrier protein (R04968, EC 2.3.1.41). Catalysed by 3-oxoacyl-[acyl-carrier-protein] synthase I: K5I29_10925, K5I29_11005.
26. 3-Oxohexadecanoyl-[acp] <=> (3R)-3-Hydroxypalmitoyl-[acyl-carrier protein]. (3R)-3-Hydroxypalmitoyl-[acyl-carrier protein] + NADP+ <=> 3-Oxohexadecanoyl-[acp] + NADPH + H+ (R04543, EC 1.1.1.100). Catalysed by 3-oxoacyl-[acyl-carrier protein] reductase: fabG.
27. (3R)-3-Hydroxypalmitoyl-[acyl-carrier protein] <=> trans-Hexadec-2-enoyl-[acp]. (3R)-3-Hydroxypalmitoyl-[acyl-carrier protein] <=> trans-Hexadec-2-enoyl-[acp] + H2O (R04544, EC 4.2.1.59). Catalysed by 3-hydroxyacyl-[acyl-carrier-protein] dehydratase: K5I29_10875; UDP-3-O-[3-hydroxymyristoyl] N-acetylglucosamine deacetylase / 3-hydroxyacyl-[acyl-carrier-protein] dehydratase: K5I29_03650.
28. trans-Hexadec-2-enoyl-[acp] <=> Hexadecanoyl-[acp]. Hexadecanoyl-[acp] + NAD+ <=> trans-Hexadec-2-enoyl-[acp] + NADH + H+ (R04969, EC 1.3.1.9). Catalysed by enoyl-[acyl-carrier protein] reductase / trans-2-enoyl-CoA reductase (NAD+): K5I29_04850; enoyl-[acyl-carrier protein] reductase II: K5I29_06455.

## Fatty acid biosynthesis, initiation (module M00082, complete in this genome)
1. Acetyl-CoA <=> Malonyl-CoA. ATP + Acetyl-CoA + HCO3- <=> ADP + Orthophosphate + Malonyl-CoA (R00742, EC 6.4.1.2). Catalysed by acetyl-CoA carboxylase, biotin carboxylase subunit: K5I29_07745, accC (K5I29_12170); acetyl-CoA carboxylase carboxyl transferase subunit alpha: K5I29_07775; acetyl-CoA carboxylase carboxyl transferase subunit beta: accD (K5I29_13045); acetyl-CoA carboxylase biotin carboxyl carrier protein: accB (K5I29_12165).
2. Malonyl-CoA => Malonyl-[acyl-carrier protein]. Malonyl-CoA + Acyl-carrier protein <=> CoA + Malonyl-[acyl-carrier protein] (R01626, EC 2.3.1.39). Catalysed by [acyl-carrier-protein] S-malonyltransferase: fabD (K5I29_09785).
3. From the substrate of step 1: Acetyl-CoA => Acetyl-[acyl-carrier protein]. Reaction R01624.
4. Acetyl-[acyl-carrier protein] + Malonyl-[acyl-carrier protein] => Acetoacetyl-[acp]. Reaction R04355 (K5I29_10925, K5I29_11005), as in step 1 of module M00083.
* Alternative to steps 3-4: Acetyl-CoA + Malonyl-[acyl-carrier protein] => Acetoacetyl-[acp]. Acetyl-CoA + Malonyl-[acyl-carrier protein] <=> Acetoacetyl-[acp] + CoA + CO2 (R10707, EC 2.3.1.180). Catalysed by 3-oxoacyl-[acyl-carrier-protein] synthase III: K5I29_01340, K5I29_07310, K5I29_12160.

## Further reactions
* Hexadecanoic acid => Palmitoyl-CoA. ATP + Hexadecanoic acid + CoA <=> AMP + Palmitoyl-CoA + Diphosphate (R01280, EC 6.2.1.3). Catalysed by long-chain-fatty-acid---CoA ligase: K5I29_01685, K5I29_03765, K5I29_03770.
* Acyl-[acyl-carrier protein] + Malonyl-[acyl-carrier protein] => 3-Oxoacyl-[acyl-carrier protein]. Acyl-[acyl-carrier protein] + Malonyl-[acyl-carrier protein] <=> 3-Oxoacyl-[acyl-carrier protein] + CO2 + Acyl-carrier protein (R02768, EC 2.3.1.41). Catalysed by 3-oxoacyl-[acyl-carrier-protein] synthase I: K5I29_10925, K5I29_11005.
* 3-Oxoacyl-[acyl-carrier protein] <=> (3R)-3-Hydroxyacyl-[acyl-carrier protein]. (3R)-3-Hydroxyacyl-[acyl-carrier protein] + NADP+ <=> 3-Oxoacyl-[acyl-carrier protein] + NADPH + H+ (R02767, EC 1.1.1.100). Catalysed by 3-oxoacyl-[acyl-carrier protein] reductase: fabG.
* (3R)-3-Hydroxyacyl-[acyl-carrier protein] <=> trans-2,3-Dehydroacyl-[acyl-carrier protein]. (3R)-3-Hydroxyacyl-[acyl-carrier protein] <=> trans-2,3-Dehydroacyl-[acyl-carrier protein] + H2O (R10208, EC 4.2.1.59). Catalysed by 3-hydroxyacyl-[acyl-carrier-protein] dehydratase: K5I29_10875; UDP-3-O-[3-hydroxymyristoyl] N-acetylglucosamine deacetylase / 3-hydroxyacyl-[acyl-carrier-protein] dehydratase: K5I29_03650.
* trans-2,3-Dehydroacyl-[acyl-carrier protein] <=> Acyl-[acyl-carrier protein]. Acyl-[acyl-carrier protein] + NAD+ <=> trans-2,3-Dehydroacyl-[acyl-carrier protein] + NADH + H+ (R01403, EC 1.3.1.9). Catalysed by enoyl-[acyl-carrier protein] reductase / trans-2-enoyl-CoA reductase (NAD+): K5I29_04850; enoyl-[acyl-carrier protein] reductase II: K5I29_06455.
* Hexadecanoyl-[acp] + Malonyl-[acyl-carrier protein] => 3-Oxostearoyl-[acp]. Hexadecanoyl-[acp] + Malonyl-[acyl-carrier protein] <=> 3-Oxostearoyl-[acp] + Acyl-carrier protein + CO2 (R07762, EC 2.3.1.41). Catalysed by 3-oxoacyl-[acyl-carrier-protein] synthase I: K5I29_10925, K5I29_11005.
* 3-Oxostearoyl-[acp] <=> (3R)-3-Hydroxyoctadecanoyl-[acyl-carrier protein]. 3-Oxostearoyl-[acp] + NADPH + H+ <=> (3R)-3-Hydroxyoctadecanoyl-[acyl-carrier protein] + NADP+ (R07763, EC 1.1.1.100). Catalysed by 3-oxoacyl-[acyl-carrier protein] reductase: fabG.
* (3R)-3-Hydroxyoctadecanoyl-[acyl-carrier protein] <=> (2E)-Octadecenoyl-[acp]. (3R)-3-Hydroxyoctadecanoyl-[acyl-carrier protein] <=> (2E)-Octadecenoyl-[acp] + H2O (R07764, EC 2.3.1.-, 4.2.1.-). Catalysed by 3-hydroxyacyl-[acyl-carrier-protein] dehydratase: K5I29_10875.
* (2E)-Octadecenoyl-[acp] <=> Octadecanoyl-[acyl-carrier protein]. (2E)-Octadecenoyl-[acp] + NADH + H+ <=> Octadecanoyl-[acyl-carrier protein] + NAD+ (R07765, EC 1.3.1.9). Catalysed by enoyl-[acyl-carrier protein] reductase II: K5I29_06455.
* Octadecanoyl-[acyl-carrier protein] => Oleoyl-[acyl-carrier protein]. Octadecanoyl-[acyl-carrier protein] + 2 Reduced ferredoxin + Oxygen + 2 H+ <=> Oleoyl-[acyl-carrier protein] + 2 Oxidized ferredoxin + 2 H2O (R03370, EC 1.14.19.2). Catalysed by acyl-[acyl-carrier protein] desaturase: K5I29_11765.
* Hexadecanoyl-[acp] => Hexadecenoyl-[acyl-carrier protein]. Hexadecanoyl-[acp] + 2 Reduced ferredoxin + Oxygen + 2 H+ <=> Hexadecenoyl-[acyl-carrier protein] + 2 Oxidized ferredoxin + 2 H2O (R08161, EC 1.14.19.2). Catalysed by acyl-[acyl-carrier protein] desaturase: K5I29_11765.
* Long-chain fatty acid => Long-chain acyl-CoA. ATP + Long-chain fatty acid + CoA <=> AMP + Diphosphate + Long-chain acyl-CoA (R00390, EC 6.2.1.3). Catalysed by long-chain-fatty-acid---CoA ligase: K5I29_01685, K5I29_03765, K5I29_03770.

## Modules complete in this genome
* beta-Oxidation, acyl-CoA synthesis (M00086)
* Fatty acid biosynthesis, initiation (M00082)
* Fatty acid biosynthesis, elongation (M00083)
